Organism: Posidoniimonas corsicana. Proteins placed by automatic annotation (unreviewed entries).

Sub-pathway: (S)-malate from fumarate
Step 1 of 1: fumarate hydratase (EC 4.2.1.2). Genes: fumC (KOR34_49860, A0A5C5UY38)
  (S)-malate = fumarate + H2O [RHEA:12460]

Sub-pathway: isocitrate from oxaloacetate
Step 1 of 2: citrate synthase (unknown stereospecificity) (EC 2.3.3.16); citrate (Si)-synthase (EC 2.3.3.1). Genes: gltA2 (KOR34_34560, A0A5C5V6R2)
  oxaloacetate + acetyl-CoA + H2O = citrate + CoA + H(+) [RHEA:16845]
Step 2 of 2: aconitate hydratase (EC 4.2.1.3). Genes: acn (KOR34_46570, A0A5C5UYG6)
  citrate = D-threo-isocitrate [RHEA:10336]

Sub-pathway: succinate from succinyl-CoA (ligase route)
Step 1 of 1: succinate--CoA ligase (ADP-forming) (EC 6.2.1.5); succinate--CoA ligase (GDP-forming) (EC 6.2.1.4). Genes: sucC (KOR34_12790, A0A5C5VCM4), sucD (KOR34_12810, A0A5C5VCQ6)
  succinate + ATP + CoA = succinyl-CoA + ADP + phosphate [RHEA:17661]
  GTP + succinate + CoA = succinyl-CoA + GDP + phosphate [RHEA:22120]

Pathway: tricarboxylic acid cycle (carbohydrate metabolism) in Posidoniimonas corsicana.
